# Arginine and proline metabolism - Geobacillus kaustophilus
KEGG pathway gka00330
Organism: Geobacillus kaustophilus (Prokaryotes > Bacteria > Bacilli > Geobacillus)
Derived from the reference map by orthology, which does not show that the pathway is active here.
Class: Metabolism > Amino acid metabolism

Polyamine biosynthesis, arginine => agmatine => putrescine => spermidine (module M00133, complete in this genome)
1) L-Arginine => Agmatine. L-Arginine <=> Agmatine + CO2 (R00566, EC 4.1.1.19). Catalysed by arginine decarboxylase: cad (GK1065).
2) Agmatine => Putrescine. Agmatine + H2O <=> Putrescine + Urea (R01157, EC 3.5.3.11). Catalysed by agmatinase: GK3404.
3) New starting compound: S-Adenosyl-L-methionine => S-Adenosylmethioninamine. S-Adenosyl-L-methionine + H+ <=> S-Adenosylmethioninamine + CO2 (R00178, EC 4.1.1.50). Catalysed by S-adenosylmethionine decarboxylase: GK1400, GK2725.
4) S-Adenosylmethioninamine + Putrescine => Spermidine. S-Adenosylmethioninamine + Putrescine <=> 5'-Methylthioadenosine + Spermidine (R01920, EC 2.5.1.16). Catalysed by spermidine synthase: GK1740, GK3405.

Proline metabolism (module M00972, complete in this genome)
1) L-Ornithine <=> L-Glutamate 5-semialdehyde. L-Ornithine + 2-Oxoglutarate <=> L-Glutamate 5-semialdehyde + L-Glutamate (R00667, EC 2.6.1.13). Catalysed by ornithine--oxo-acid transaminase: GK0188.
2) L-Glutamate 5-semialdehyde <=> (S)-1-Pyrroline-5-carboxylate. L-Glutamate 5-semialdehyde <=> (S)-1-Pyrroline-5-carboxylate + H2O (R03314). Non-enzymatic.
3) (S)-1-Pyrroline-5-carboxylate <=> L-Proline. L-Proline + NAD+ <=> (S)-1-Pyrroline-5-carboxylate + NADH + H+ (R01248, EC 1.5.1.2). Catalysed by pyrroline-5-carboxylate reductase: GK2331. Alternatively: L-Proline + NADP+ <=> (S)-1-Pyrroline-5-carboxylate + NADPH + H+ (R01251, EC 1.5.1.2). Catalysed by pyrroline-5-carboxylate reductase: GK2331.
4) L-Proline => (S)-1-Pyrroline-5-carboxylate. L-Proline + Quinone <=> (S)-1-Pyrroline-5-carboxylate + Hydroquinone (R01253, EC 1.5.5.2). Catalysed by proline dehydrogenase: GK3010.

Proline biosynthesis, glutamate => proline (module M00015, complete in this genome)
1) L-Glutamate => L-Glutamyl 5-phosphate. ATP + L-Glutamate <=> ADP + L-Glutamyl 5-phosphate (R00239, EC 2.7.2.11). Catalysed by glutamate 5-kinase: proB (GK2048).
2) L-Glutamyl 5-phosphate => L-Glutamate 5-semialdehyde. L-Glutamate 5-semialdehyde + Orthophosphate + NADP+ <=> L-Glutamyl 5-phosphate + NADPH + H+ (R03313, EC 1.2.1.41). Catalysed by glutamate-5-semialdehyde dehydrogenase: GK2049.
3) L-Glutamate 5-semialdehyde <=> (S)-1-Pyrroline-5-carboxylate. L-Glutamate 5-semialdehyde <=> (S)-1-Pyrroline-5-carboxylate + H2O (R03314). Non-enzymatic.
4) (S)-1-Pyrroline-5-carboxylate <=> L-Proline. Reaction R01251 (GK2331), as in step 3 of module M00972.

Further reactions
* N4-Acetylaminobutanal => 4-Acetamidobutanoate. N4-Acetylaminobutanal + NAD+ + H2O <=> 4-Acetamidobutanoate + NADH + H+ (R05050, EC 1.2.1.3). Catalysed by aldehyde dehydrogenase (NAD+): GK0199, GK2037.
* L-Glutamate 5-semialdehyde => L-Glutamate. L-Glutamate 5-semialdehyde + NADP+ + H2O <=> L-Glutamate + NADPH + H+ (R13148, EC 1.2.1.88). Catalysed by 1-pyrroline-5-carboxylate dehydrogenase: GK0187, GK2889.
* L-Arginine => L-Ornithine. L-Arginine + H2O <=> L-Ornithine + Urea (R00551, EC 3.5.3.1). Catalysed by arginase: GK0149.
* N(omega)-Hydroxyarginine => Nitric oxide. 2 N(omega)-Hydroxyarginine + Reduced flavodoxin + 2 Oxygen <=> 2 L-Citrulline + 2 Nitric oxide + Oxidized flavodoxin + 2 H2O (R11713, EC 1.14.14.47). Catalysed by nitric-oxide synthase, bacterial: GK1676.
* 4-Guanidinobutanamide => 4-Guanidinobutanoate. 4-Guanidinobutanamide + H2O <=> 4-Guanidinobutanoate + Ammonia (R03180, EC 3.5.1.4). Catalysed by amidase: GK2270.
* L-Arginine => N(omega)-Hydroxyarginine. 2 L-Arginine + 2 Reduced flavodoxin + 2 Oxygen <=> 2 N(omega)-Hydroxyarginine + 2 Oxidized flavodoxin + 2 H2O (R11712, EC 1.14.14.47). Catalysed by nitric-oxide synthase, bacterial: GK1676.
* 4-Aminobutyraldehyde => 4-Aminobutanoate. 4-Aminobutyraldehyde + NADP+ + H2O <=> 4-Aminobutanoate + NADPH + H+ (R01986, EC 1.2.1.3). Catalysed by aldehyde dehydrogenase (NAD+): GK0199, GK2037.
* 4-Aminobutyraldehyde => 4-Aminobutanoate. 4-Aminobutyraldehyde + NAD+ + H2O <=> 4-Aminobutanoate + NADH + H+ (R02549, EC 1.2.1.3). Catalysed by aldehyde dehydrogenase (NAD+): GK0199, GK2037.
* N-Methylhydantoin <=> N-Carbamoylsarcosine. ATP + N-Methylhydantoin + 2 H2O <=> ADP + Orthophosphate + N-Carbamoylsarcosine (R03187, EC 3.5.2.14). Catalysed by N-methylhydantoinase A: GK2894; N-methylhydantoinase B: GK2893.
* L-Glutamate 5-semialdehyde => L-Glutamate. L-Glutamate 5-semialdehyde + NAD+ + H2O <=> L-Glutamate + NADH + H+ (R00245, EC 1.2.1.88). Catalysed by 1-pyrroline-5-carboxylate dehydrogenase: GK0187, GK2889.
* (S)-1-Pyrroline-5-carboxylate => L-Glutamate. (S)-1-Pyrroline-5-carboxylate + NAD+ + 2 H2O <=> L-Glutamate + NADH + H+ (R00707, EC 1.2.1.88). Catalysed by 1-pyrroline-5-carboxylate dehydrogenase: GK0187, GK2889.
* L-1-Pyrroline-3-hydroxy-5-carboxylate => Hydroxyproline. Hydroxyproline + NAD+ <=> L-1-Pyrroline-3-hydroxy-5-carboxylate + NADH + H+ (R03291, EC 1.5.1.2). Catalysed by pyrroline-5-carboxylate reductase: GK2331.
* L-1-Pyrroline-3-hydroxy-5-carboxylate => Hydroxyproline. Hydroxyproline + NADP+ <=> L-1-Pyrroline-3-hydroxy-5-carboxylate + NADPH + H+ (R03293, EC 1.5.1.2). Catalysed by pyrroline-5-carboxylate reductase: GK2331.
* L-4-Hydroxyglutamate semialdehyde => L-erythro-4-Hydroxyglutamate. L-erythro-4-Hydroxyglutamate + NADH + H+ <=> L-4-Hydroxyglutamate semialdehyde + NAD+ + H2O (R05051, EC 1.2.1.88). Catalysed by 1-pyrroline-5-carboxylate dehydrogenase: GK0187, GK2889.
* L-erythro-4-Hydroxyglutamate => (4R)-4-Hydroxy-2-oxoglutarate. L-erythro-4-Hydroxyglutamate + 2-Oxoglutarate <=> (4R)-4-Hydroxy-2-oxoglutarate + L-Glutamate (R05052, EC 2.6.1.1). Catalysed by aspartate aminotransferase: GK2172.
* L-erythro-4-Hydroxyglutamate => (4R)-4-Hydroxy-2-oxoglutarate. D-Aspartate + (4R)-4-Hydroxy-2-oxoglutarate <=> Oxaloacetate + L-erythro-4-Hydroxyglutamate (R05053, EC 2.6.1.21). Catalysed by D-alanine transaminase: GK0672.
* L-1-Pyrroline-3-hydroxy-5-carboxylate => L-erythro-4-Hydroxyglutamate. L-1-Pyrroline-3-hydroxy-5-carboxylate + NAD+ + 2 H2O <=> L-erythro-4-Hydroxyglutamate + NADH + H+ (R04444, EC 1.2.1.88). Catalysed by 1-pyrroline-5-carboxylate dehydrogenase: GK0187, GK2889.
* L-1-Pyrroline-3-hydroxy-5-carboxylate => L-erythro-4-Hydroxyglutamate. L-1-Pyrroline-3-hydroxy-5-carboxylate + NADP+ + 2 H2O <=> L-erythro-4-Hydroxyglutamate + NADPH + H+ (R04445, EC 1.2.1.88). Catalysed by 1-pyrroline-5-carboxylate dehydrogenase: GK0187, GK2889.

Modules complete in this genome
* Polyamine biosynthesis, arginine => agmatine => putrescine => spermidine (M00133)
* Proline biosynthesis, glutamate => proline (M00015)
* Proline degradation, proline => glutamate (M00970)
* Proline metabolism (M00972)
